# Nucleotide metabolism > purines > GMP biosynthesis

Organism: Manihot esculenta
Source: MapMan bin assignment (MapMan store resource 540)

Nucleotide metabolism > purines > GMP biosynthesis > AMP deaminase activities (4):
LOC110603120, LOC110614426, LOC110620819, LOC110622801

Nucleotide metabolism > purines > GMP biosynthesis > IMP dehydrogenase (IMPDH) (1):
- LOC110611884 (inosine-5'-monophosphate dehydrogenase 2)

Nucleotide metabolism > purines > GMP biosynthesis > GMP synthetase (GMPS) (2):
- LOC110621422 (GMP synthase [glutamine-hydrolyzing])
- LOC110609549 (GMP synthase [glutamine-hydrolyzing])

Identifier: 6.1.2
Parent bin: Nucleotide metabolism > purines
Child terms with annotated genes: Nucleotide metabolism > purines > GMP biosynthesis > AMP deaminase activities (4); Nucleotide metabolism > purines > GMP biosynthesis > IMP dehydrogenase (IMPDH) (1); Nucleotide metabolism > purines > GMP biosynthesis > GMP synthetase (GMPS) (2)
